MapMan bin: RNA processing > pre-mRNA splicing > spliceosome assembly and disassembly > assembly factor (GEMIN2)
Species: Triticum turgidum
Database: MapMan bin assignment (PLAZA 5.0)
Identifier: 16.2.7.2
Parent bin: RNA processing > pre-mRNA splicing > spliceosome assembly and disassembly

Genes assigned to this bin (2):
- TRITD6Bv1G214740
- TRITD6Av1G216430
